Metabolic network rhea_SYNY3 of Synechocystis sp. (strain ATCC 27184 / PCC 6803 / Kazusa): one group of reactions.

- tyrosine--tRNA ligase: tRNA(Tyr) + ATP + L-tyrosine <=> diphosphate + AMP + L-Tyrosyl-tRNA(Tyr) [generic compartment 1]. Genes: slr1031
- valine--tRNA ligase: tRNA(Val) + L-valine + ATP <=> diphosphate + AMP + L-Valyl-tRNA(Val) [generic compartment 1]. Genes: slr0557
- isoleucine--tRNA ligase: tRNA(Ile) + L-isoleucine + ATP <=> diphosphate + AMP + L-Isoleucyl-tRNA(Ile) [generic compartment 1]. Genes: ileS
- asparagine--tRNA ligase: tRNA(Asn) + L-asparagine + ATP <=> diphosphate + AMP + L-Asparaginyl-tRNA(Asn) [generic compartment 1]. Genes: asnS
- leucine--tRNA ligase: tRNA(Leu) + L-leucine + ATP <=> diphosphate + AMP + L-Leucyl-tRNA(Leu) [generic compartment 1]. Genes: leuS
- serine--tRNA ligase: tRNA(Ser) + ATP + L-serine <=> L-seryl-tRNA(Ser) + diphosphate + AMP [generic compartment 1]. Genes: serS
- alanine--tRNA ligase: tRNA(Ala) + L-alanine + ATP <=> diphosphate + AMP + L-Alanyl-tRNA(Ala) [generic compartment 1]. Genes: alaS
- methionine--tRNA ligase: tRNA(Met) + ATP + L-methionine <=> diphosphate + AMP + L-Methionyl-tRNA (Met) [generic compartment 1]. Genes: metG
- proline--tRNA ligase: tRNA(Pro) + L-proline + ATP <=> diphosphate + AMP + L-Prolyl-tRNA(Pro) [generic compartment 1]. Genes: proS
- glycine--tRNA ligase: tRNA(Gly) + ATP + glycine <=> diphosphate + AMP + Glycyl-tRNA(Gly) [generic compartment 1]. Genes: glyQ or glyS
- histidine--tRNA ligase: tRNA(His) + L-histidine + ATP <=> diphosphate + AMP + L-Histidyl-tRNA(His) [generic compartment 1]. Genes: hisS
- cysteine--tRNA ligase: tRNA(Cys) + ATP + L-cysteine <=> diphosphate + AMP + L-Cysteinyl-tRNA(Cys) [generic compartment 1]. Genes: cysS
- aspartate--tRNA(Asn) ligase: tRNA(Asx) + L-aspartate + ATP <=> L-aspartyl-tRNA(Asx) + diphosphate + AMP [generic compartment 1]. Genes: aspS
- phenylalanine--tRNA ligase: tRNA(Phe) + ATP + L-phenylalanine <=> diphosphate + AMP + L-Phenylalanyl-tRNA(Phe) [generic compartment 1]. Genes: pheS or pheT
- arginine--tRNA ligase: tRNA(Arg) + ATP + L-arginine <=> diphosphate + AMP + L-Arginyl-tRNA(Arg) [generic compartment 1]. Genes: argS
- lysine--tRNA ligase: L-lysyl-tRNA(Lys) + diphosphate + AMP <=> tRNA(Lys) + L-lysine + ATP [generic compartment 1]. Genes: lysS
- glutamate--tRNA ligase: tRNA(Glu) + ATP + L-glutamate <=> diphosphate + AMP + L-Glutamyl-tRNA(Glu) [generic compartment 1]. Genes: gltX
- tryptophan--tRNA ligase: tRNA(Trp) + L-tryptophan + ATP <=> diphosphate + AMP + L-Tryptophanyl-tRNA(Trp) [generic compartment 1]. Genes: slr1884
- threonine--tRNA ligase: tRNA(Thr) + ATP + L-threonine <=> diphosphate + AMP + L-Threonyl-tRNA(Thr) [generic compartment 1]. Genes: sll0078
- serine--tRNA ligase: tRNA(Sec) + ATP + L-serine <=> L-seryl-tRNA(Sec) + diphosphate + AMP [generic compartment 1]. Genes: serS

Group: Ligases: forming carbon-oxygen bonds (EC 6.1)
